Pathway: Methane metabolism - Streptococcus gordonii
KEGG pathway sgo00680
Organism: Streptococcus gordonii (Prokaryotes > Bacteria > Bacilli > Streptococcus)
The steps and any description are KEGG's general ones. This genome's genes are matched to them by orthology.
Class: Metabolism > Energy metabolism

Methane is metabolized principally by methanotrophs and methanogens in the global carbon cycle. Methanotrophs consume methane as the only source of carbon, while methanogens produce methane as a metabolic byproduct. Methylotrophs, which are microorganisms that can obtain energy for growth by oxidizing one-carbon compounds, such as methanol and methane, are situated between methanotrophs and methanogens. Methanogens can obtain energy for growth by converting a limited number of substrates to methane under anaerobic conditions. Three types of methanogenic pathways are known: CO2 to methane, methanol to methane, and acetate to methane. Methanogens use 2-mercaptoethanesulfonate (CoM; coenzyme M) as the terminal methyl carrier in methanogenesis and have four enzymes for CoM biosynthesis. Coenzyme B-Coenzyme M heterodisulfide reductase (Hdr), requiring for the final reaction steps of methanogenic pathway, is divided into two types: cytoplasmic HdrABC in most methanogens and membrane-bound HdrED in Methanosarcina species. In methanotrophs and methyltrophs methane is oxidized to form formaldehyde, which is at the diverging point for further oxidation to CO2 for energy source and assimilation for biosynthesis. There are three pathways that convert formaldehyde to C2 or C3 compounds: serine pathway, ribulose monophosphate pathway, and xylulose monophosphate pathway. The first two pathways are found in prokaryotes and the third is found in yeast. As a special case of methylotrophs, various amines can be used as carbon sources in trimethylamine metabolism.

Formaldehyde assimilation, ribulose monophosphate pathway (module M00345, partly present):
1. D-Ribulose 5-phosphate + Formaldehyde => D-arabino-Hex-3-ulose 6-phosphate. Reaction R05338. No gene is listed for this step.
2. D-arabino-Hex-3-ulose 6-phosphate => D-Fructose 6-phosphate. Reaction R05339. No gene is listed for this step.
3. D-Fructose 6-phosphate => D-Fructose 1,6-bisphosphate. ATP + D-Fructose 6-phosphate <=> ADP + D-Fructose 1,6-bisphosphate (R00756, EC 2.7.1.11). Catalysed by 6-phosphofructokinase 1: SGO_1340.
4. D-Fructose 1,6-bisphosphate <=> D-Glyceraldehyde 3-phosphate. D-Fructose 1,6-bisphosphate <=> Glycerone phosphate + D-Glyceraldehyde 3-phosphate (R01068, EC 4.1.2.13). Catalysed by fructose-bisphosphate aldolase, class II: fba (SGO_1745).

Further reactions:
Glycine => L-Serine. 5,10-Methylenetetrahydrofolate + Glycine + H2O <=> Tetrahydrofolate + L-Serine (R00945, EC 2.1.2.1). Catalysed by glycine hydroxymethyltransferase: glyA (SGO_1151).
2-Phospho-D-glycerate <=> Phosphoenolpyruvate. 2-Phospho-D-glycerate <=> Phosphoenolpyruvate + H2O (R00658, EC 4.2.1.11). Catalysed by enolase 1/2/3: eno (SGO_1426).
Phosphoenolpyruvate => Oxaloacetate. Orthophosphate + Oxaloacetate <=> H2O + Phosphoenolpyruvate + CO2 (R00345, EC 4.1.1.31). Catalysed by phosphoenolpyruvate carboxylase: ppc (SGO_0760).
Acetate <=> Acetyl phosphate. ATP + Acetate <=> ADP + Acetyl phosphate (R00315, EC 2.7.2.1). Catalysed by acetate kinase: ackA (SGO_1916).
Acetyl phosphate <=> Acetyl-CoA. Acetyl-CoA + Orthophosphate <=> CoA + Acetyl phosphate (R00230, EC 2.3.1.8). Catalysed by phosphate acetyltransferase: pta (SGO_1219).
D-Fructose 1,6-bisphosphate => D-Fructose 6-phosphate. D-Fructose 1,6-bisphosphate + H2O <=> D-Fructose 6-phosphate + Orthophosphate (R00762, EC 3.1.3.11). Catalysed by fructose-1,6-bisphosphatase III: SGO_0813.
O-Phospho-L-serine => L-Serine. O-Phospho-L-serine + H2O <=> L-Serine + Orthophosphate (R00582, EC 3.1.3.3). Catalysed by phosphoserine phosphatase: serB (SGO_1430).
L-Serine => 5,10-Methylenetetrahydromethanopterin. L-Serine + 5,6,7,8-Tetrahydromethanopterin <=> 5,10-Methylenetetrahydromethanopterin + Glycine + H2O (R09099, EC 2.1.2.1). Catalysed by glycine hydroxymethyltransferase: glyA.
2-Phospho-D-glycerate <=> 3-Phospho-D-glycerate (R01518, EC 5.4.2.11). Catalysed by 2,3-bisphosphoglycerate-dependent phosphoglycerate mutase: gpmA (SGO_0704).
